Organism: Brachypodium distachyon
Source: MapMan bin assignment (PLAZA 5.0)

Component ARP4 (1):
LOC100833000

Component YAF9 (1):
- LOC100828557 (transcription initiation factor TFIID subunit 14b)

Recruitment factor component SWC4 (1):
LOC100825598

MapMan bin: Chromatin organisation > post-translational histone modification > histone acetylation > NuA4 histone acetyltransferase complex > module shared with NuA4/SWR1 complexes
Identifier: 12.3.1.1.5
Parent bin: Chromatin organisation > post-translational histone modification > histone acetylation > NuA4 histone acetyltransferase complex
Child terms with annotated genes: Chromatin organisation > post-translational histone modification > histone acetylation > NuA4 histone acetyltransferase complex > module shared with NuA4/SWR1 complexes > component ARP4 (1); Chromatin organisation > post-translational histone modification > histone acetylation > NuA4 histone acetyltransferase complex > module shared with NuA4/SWR1 complexes > component YAF9 (1); Chromatin organisation > post-translational histone modification > histone acetylation > NuA4 histone acetyltransferase complex > module shared with NuA4/SWR1 complexes > recruitment factor component SWC4 (1)
